Fatty acid degradation - Corynebacterium matruchotii
KEGG pathway cmat00071
Organism: Corynebacterium matruchotii (Prokaryotes > Bacteria > Actinomycetota > Corynebacterium)
Derived from the reference map by orthology, which does not show that the pathway is active here.
Only part of this genome's gene assignments is listed here.
Class: Metabolism > Lipid metabolism

Reactions:
  Hexadecanoic acid <=> Palmitoyl-CoA. ATP + Hexadecanoic acid + CoA <=> AMP + Palmitoyl-CoA + Diphosphate (R01280, EC 6.2.1.3). Catalysed by long-chain-fatty-acid---CoA ligase: HBA49_03045, HBA49_08290.

Modules complete in this genome:
  beta-Oxidation, acyl-CoA synthesis (M00086)
